CTP biosynthesis via de novo pathway in Streptomyces finlayi

Class: Pyrimidine metabolism. Proteins placed by automatic annotation (unreviewed entries).

Sub-pathway: UDP from UMP (UMPK route)
Step 1 of 1: UMP kinase (EC 2.7.4.22). Genes: pyrH (F0344_08680, A0A7G7BH61)
  UMP + ATP = UDP + ADP [RHEA:24400]

Sub-pathway: CTP from UDP
Step 2 of 2: CTP synthase (glutamine hydrolyzing) (EC 6.3.4.2). Genes: pyrG (F0344_29515, A0A7G7BS73)
  UTP + L-glutamine + ATP + H2O = CTP + L-glutamate + ADP + phosphate + 2 H(+) [RHEA:26426]
  L-glutamine + H2O = L-glutamate + NH4(+) [RHEA:15889]
  UTP + NH4(+) + ATP = CTP + ADP + phosphate + 2 H(+) [RHEA:16597]
